A KEGG organism pathway
Organism: Cryptococcus gattii (Eukaryotes > Fungi > Basidiomycetes > Tremellomycetes)
The steps and any description are KEGG's general ones. This genome's genes are matched to them by orthology.

Reaction sequence 1 (genes listed for only part of it)
(1) 4-Hydroxybenzoate + all-trans-Polyprenyl diphosphate => 4-Hydroxy-3-polyprenylbenzoate. all-trans-Polyprenyl diphosphate + 4-Hydroxybenzoate <=> 4-Hydroxy-3-polyprenylbenzoate + Diphosphate (R05000, EC 2.5.1.39). Catalysed by 4-hydroxybenzoate polyprenyltransferase: CGB_C2610W.
(2) 4-Hydroxy-3-polyprenylbenzoate => 3,4-Dihydroxy-5-polyprenylbenzoate. 4-Hydroxy-3-polyprenylbenzoate + 2 Reduced [2Fe-2S] ferredoxin + Oxygen + 2 H+ <=> 3,4-Dihydroxy-5-polyprenylbenzoate + 2 Oxidized [2Fe-2S] ferredoxin + H2O (R08770, EC 1.14.15.45). Catalysed by 4-hydroxy-3-polyprenylbenzoate 5-hydroxylase / 2-methoxy-6-polyprenylphenol 4-hydroxylase: CGB_H4020C.
(3) 3,4-Dihydroxy-5-polyprenylbenzoate => 3-Methoxy-4-hydroxy-5-polyprenylbenzoate. 3,4-Dihydroxy-5-polyprenylbenzoate + S-Adenosyl-L-methionine <=> 3-Methoxy-4-hydroxy-5-polyprenylbenzoate + S-Adenosyl-L-homocysteine (R08771, EC 2.1.1.114). Catalysed by polyprenyldihydroxybenzoate methyltransferase / 3-demethylubiquinol 3-O-methyltransferase: CGB_K3310W.
(4) 3-Methoxy-4-hydroxy-5-polyprenylbenzoate => 2-Polyprenyl-6-methoxyphenol. 3-Methoxy-4-hydroxy-5-polyprenylbenzoate <=> 2-Polyprenyl-6-methoxyphenol + CO2 (R08772, EC 4.1.1.130). Catalysed by 4-hydroxy-3-methoxy-5-polyprenylbenzoate decarboxylase: CGB_K0600W.
(5) 2-Polyprenyl-6-methoxyphenol => 2-Methoxy-6-all-trans-polyprenyl-1,4-benzoquinol. 2-Polyprenyl-6-methoxyphenol + 2 Reduced [2Fe-2S] ferredoxin + Oxygen + 2 H+ <=> 2-Methoxy-6-all-trans-polyprenyl-1,4-benzoquinol + 2 Oxidized [2Fe-2S] ferredoxin + H2O (R13426, EC 1.14.15.46). Catalysed by 4-hydroxy-3-polyprenylbenzoate 5-hydroxylase / 2-methoxy-6-polyprenylphenol 4-hydroxylase: CGB_H4020C.
(6) 2-Methoxy-6-all-trans-polyprenyl-1,4-benzoquinol => 5-Methoxy-2-methyl-3-(all-trans-polyprenyl)benzene-1,4-diol. S-Adenosyl-L-methionine + 2-Methoxy-6-all-trans-polyprenyl-1,4-benzoquinol <=> S-Adenosyl-L-homocysteine + 5-Methoxy-2-methyl-3-(all-trans-polyprenyl)benzene-1,4-diol (R09737, EC 2.1.1.201). Catalysed by 2-methoxy-6-polyprenyl-1,4-benzoquinol methylase: CGB_B1470W.
(7) 5-Methoxy-2-methyl-3-(all-trans-polyprenyl)benzene-1,4-diol <=> 2-Polyprenyl-3-methyl-6-methoxy-1,4-benzoquinone. Reaction R13456. No gene is listed for this step.
(8) 2-Polyprenyl-3-methyl-6-methoxy-1,4-benzoquinone => 2-Polyprenyl-3-methyl-5-hydroxy-6-methoxy-1,4-benzoquinone. 2-Polyprenyl-3-methyl-6-methoxy-1,4-benzoquinone + NADH + Oxygen <=> 2-Polyprenyl-3-methyl-5-hydroxy-6-methoxy-1,4-benzoquinone + NAD+ + H2O (R13408, EC 1.14.13.253). Catalysed by 3-demethoxyubiquinone 3-hydroxylase (NADH): CGB_D3440C.
(9) 2-Polyprenyl-3-methyl-5-hydroxy-6-methoxy-1,4-benzoquinone <=> Ubiquinone. 2-Polyprenyl-3-methyl-5-hydroxy-6-methoxy-1,4-benzoquinone + S-Adenosyl-L-methionine <=> Ubiquinone + S-Adenosyl-L-homocysteine (R08781, EC 2.1.1.64). Catalysed by polyprenyldihydroxybenzoate methyltransferase / 3-demethylubiquinol 3-O-methyltransferase: CGB_K3310W.

Further reactions
- 4-Hydroxy-3-polyprenylbenzoate => 2-Polyprenylphenol. 2-Polyprenylphenol + CO2 <=> 4-Hydroxy-3-polyprenylbenzoate (R04985, EC 4.1.1.98). Catalysed by flavin prenyltransferase: CGB_G5615C.
- 5-Methoxy-2-methyl-3-(all-trans-polyprenyl)benzene-1,4-diol => 3-Demethylubiquinol. 5-Methoxy-2-methyl-3-(all-trans-polyprenyl)benzene-1,4-diol + Reduced acceptor + Oxygen <=> 3-Demethylubiquinol + Acceptor + H2O (R12067, EC 1.14.99.60). Catalysed by 3-demethoxyubiquinol 3-hydroxylase: CGB_D3440C.
- Phylloquinone => Phylloquinol. Phylloquinone + NADH + H+ <=> Phylloquinol + NAD+ (R03816, EC 1.6.5.2). Catalysed by NAD(P)H dehydrogenase (quinone): CGB_A1740W.
- Links 2-Polyprenyl-3-methyl-6-methoxy-1,4-benzoquinone and 2-Polyprenyl-3-methyl-5-hydroxy-6-methoxy-1,4-benzoquinone. 2-Polyprenyl-3-methyl-6-methoxy-1,4-benzoquinone + Reduced acceptor + Oxygen <=> 2-Polyprenyl-3-methyl-5-hydroxy-6-methoxy-1,4-benzoquinone + Acceptor + H2O (R08775, EC 1.14.13.-). Catalysed by 3-demethoxyubiquinol 3-hydroxylase: CGB_D3440C.
- Menaquinone => Menaquinol. Menaquinone + H+ + NADH <=> Menaquinol + NAD+ (R02964, EC 1.6.5.2). Catalysed by NAD(P)H dehydrogenase (quinone): CGB_A1740W.
- L-Tyrosine => 3-(4-Hydroxyphenyl)pyruvate. L-Tyrosine + 2-Oxoglutarate <=> 3-(4-Hydroxyphenyl)pyruvate + L-Glutamate (R00734, EC 2.6.1.5, 2.6.1.57). Catalysed by aromatic amino acid aminotransferase I / 2-aminoadipate transaminase: aromatic aminotransferase (CGB_A3370W).
- 2-Hexaprenyl-3-methyl-5-hydroxy-6-methoxy-1,4-benzoquinone => Ubiquinone. 2-Hexaprenyl-3-methyl-5-hydroxy-6-methoxy-1,4-benzoquinone + S-Adenosyl-L-methionine <=> Ubiquinone-6 + S-Adenosyl-L-homocysteine (R02175, EC 2.1.1.64). Catalysed by polyprenyldihydroxybenzoate methyltransferase / 3-demethylubiquinol 3-O-methyltransferase: CGB_K3310W.
- S-Adenosyl-L-methionine + 3-Demethylubiquinone-9 <=> S-Adenosyl-L-homocysteine + Ubiquinone-9 (R07235, EC 2.1.1.64). Catalysed by polyprenyldihydroxybenzoate methyltransferase / 3-demethylubiquinol 3-O-methyltransferase: CGB_K3310W.
- 2-Polyprenyl-6-methoxyphenol + Oxygen <=> 2-Polyprenyl-6-methoxy-1,4-benzoquinone + H2O (R08773, EC 1.14.13.-). Catalysed by 4-hydroxy-3-polyprenylbenzoate 5-hydroxylase / 2-methoxy-6-polyprenylphenol 4-hydroxylase: CGB_H4020C.
- 2-Polyprenyl-6-methoxy-1,4-benzoquinone + S-Adenosyl-L-methionine <=> 2-Polyprenyl-3-methyl-6-methoxy-1,4-benzoquinone + S-Adenosyl-L-homocysteine (R08774). Catalysed by 2-methoxy-6-polyprenyl-1,4-benzoquinol methylase: CGB_B1470W.

Compounds on the reference map, across all species
L-Tyrosine; 4-Hydroxybenzoate; p-Coumaroyl-CoA; Chorismate; Geranyl diphosphate; Geranylgeranyl diphosphate; Ubiquinol; Ubiquinone; trans-Cinnamate; Homogentisate; 4-Coumarate; Menaquinone; Isochorismate; 3-(4-Hydroxyphenyl)pyruvate; Phylloquinone; alpha-Tocopherol; gamma-Tocopherol; 2-Succinylbenzoate; 4-Hydroxybenzoyl-CoA; 2-Succinylbenzoyl-CoA; Phylloquinol; 1,4-Dihydroxy-2-naphthoate; (R)-3-(4-Hydroxyphenyl)lactate; 4-(beta-D-Glucosyloxy)benzoate; all-trans-Nonaprenyl diphosphate; Phytyl diphosphate; 2-Polyprenylphenol; (1R,6R)-6-Hydroxy-2-succinylcyclohexa-2,4-diene-1-carboxylate; Menaquinol; all-trans-Polyprenyl diphosphate; 4-Hydroxy-3-polyprenylbenzoate; Vitamin K1 epoxide; Spirodilactone; Geranylhydroquinone; 2-Phytyl-1,4-naphthoquinone; delta-Tocopherol; beta-Tocopherol; alpha-Tocotrienol; beta-Tocotrienol; gamma-Tocotrienol; delta-Tocotrienol; 1,4-Dihydroxy-2-naphthoyl-CoA; 2-Methyl-6-phytylquinol; 2,3-Dimethyl-5-phytylquinol; 2-Succinyl-5-enolpyruvyl-6-hydroxy-3-cyclohexene-1-carboxylate; Plastoquinol-9; Futalosine; Dehypoxanthine futalosine; Cyclic dehypoxanthine futalosine; 1,4-Dihydroxy-6-naphthoate; Shikonin; 2-Polyprenyl-6-hydroxyphenol; 2-Polyprenyl-6-methoxyphenol; 3,4-Dihydroxy-5-polyprenylbenzoate; 3-Methoxy-4-hydroxy-5-polyprenylbenzoate; 2-Polyprenyl-3-methyl-6-methoxy-1,4-benzoquinone; 2-Polyprenyl-3-methyl-5-hydroxy-6-methoxy-1,4-benzoquinone; 2-Methyl-6-solanyl-1,4-benzoquinol; Geranyl-hydroxybenzoate; 3''-Hydroxy-geranylhydroquinone; Deoxyshikonin; Dihydroechinofuran; Dihydroshikonofuran; Demethylmenaquinol; 2-Methoxy-6-all-trans-polyprenyl-1,4-benzoquinol; 5-Methoxy-2-methyl-3-(all-trans-polyprenyl)benzene-1,4-diol; 2,3-Epoxymenaquinone; 6-Geranylgeranyl-2-methylbenzene-1,4-diol; 6-Geranylgeranyl-2,3-dimethylbenzene-1,4-diol; 3-[(1-Carboxyvinyl)oxy]benzoate; 6-Amino-6-deoxyfutalosine; Demethylphylloquinol; 3-Demethylubiquinol; 2-Carboxy-1,4-naphthoquinone

The pathway described above: Ubiquinone and other terpenoid-quinone biosynthesis - Cryptococcus gattii
KEGG pathway cgi00130
Class: Metabolism > Metabolism of cofactors and vitamins

Ubiquinone (UQ), also called coenzyme Q, and plastoquinone (PQ) are electron carriers in oxidative phosphorylation and photosynthesis, respectively. The quinoid nucleus of ubiquinone is derived from the shikimate pathway; 4-hydroxybenzoate is directly formed from chorismate in bacteria, while it can be formed from either chorismate or tyrosine in yeast. The following biosynthesis of terpenoid moiety involves reactions of prenylation, decarboxylation, and three hydroxylations alternating with three methylations. The order of these reactions are somewhat different between bacteria and yeast. Phylloquinone (vitamin K1), menaquinone (vitamin K2), and tocopherol (vitamin E) are fat-soluble vitamins. Phylloquinone is a compound present in all photosynthetic plants serving as a cofactor for photosystem I-mediated electron transport. Menaquinone is an obligatory component of the electron-transfer pathway in bacteria.

Modules complete in this genome
- Ubiquinone biosynthesis, eukaryotes, 4-hydroxybenzoate + polyprenyl-PP => ubiquinone (M00128)

Related pathways
- Oxidative phosphorylation; Phenylalanine, tyrosine and tryptophan biosynthesis; Terpenoid backbone biosynthesis
